Organism: Thermoclostridium caenicola. Proteins placed by automatic annotation (unreviewed entries).

Sub-pathway: N(1)-(5-phospho-D-ribosyl)glycinamide from 5-phospho-alpha-D-ribose 1-diphosphate
Step 1 of 2: amidophosphoribosyltransferase (EC 2.4.2.14). Genes: purF (SAMN05444373_1002130, A0A1M6BAW0)
  5-phospho-beta-D-ribosylamine + L-glutamate + diphosphate = 5-phospho-alpha-D-ribose 1-diphosphate + L-glutamine + H2O [RHEA:14905]
Step 2 of 2: phosphoribosylamine--glycine ligase (EC 6.3.4.13). Genes: purD (SAMN05444373_1002127, A0A1M6BAD9)
  5-phospho-beta-D-ribosylamine + glycine + ATP = N(1)-(5-phospho-beta-D-ribosyl)glycinamide + ADP + phosphate + H(+) [RHEA:17453]

Sub-pathway: N(2)-formyl-N(1)-(5-phospho-D-ribosyl)glycinamide from N(1)-(5-phospho-D-ribosyl)glycinamide (10-formyl THF route)
Step 1 of 1: phosphoribosylglycinamide formyltransferase 1 (EC 2.1.2.2). Genes: purN (SAMN05444373_1002128, A0A1M6BAN6)
  N(1)-(5-phospho-beta-D-ribosyl)glycinamide + (6R)-10-formyltetrahydrofolate = N(2)-formyl-N(1)-(5-phospho-beta-D-ribosyl)glycinamide + (6S)-5,6,7,8-tetrahydrofolate + H(+) [RHEA:15053]

Sub-pathway: 5-amino-1-(5-phospho-D-ribosyl)imidazole from N(2)-formyl-N(1)-(5-phospho-D-ribosyl)glycinamide
Step 2 of 2: phosphoribosylformylglycinamidine cyclo-ligase (EC 6.3.3.1). Genes: purM (SAMN05444373_1002129, A0A1M6BAS3)
  2-formamido-N(1)-(5-O-phospho-beta-D-ribosyl)acetamidine + ATP = 5-amino-1-(5-phospho-beta-D-ribosyl)imidazole + ADP + phosphate + H(+) [RHEA:23032]

Sub-pathway: 5-amino-1-(5-phospho-D-ribosyl)imidazole-4-carboxylate from 5-amino-1-(5-phospho-D-ribosyl)imidazole (N5-CAIR route)
Step 2 of 2: 5-(carboxyamino)imidazole ribonucleotide mutase (EC 5.4.99.18). Genes: purE (SAMN05444373_1002131, A0A1M6BB00)
  5-carboxyamino-1-(5-phospho-D-ribosyl)imidazole + H(+) = 5-amino-1-(5-phospho-D-ribosyl)imidazole-4-carboxylate [RHEA:13193]

Sub-pathway: 5-amino-1-(5-phospho-D-ribosyl)imidazole-4-carboxamide from 5-amino-1-(5-phospho-D-ribosyl)imidazole-4-carboxylate
Step 1 of 2: phosphoribosylaminoimidazolesuccinocarboxamide synthase (EC 6.3.2.6). Genes: purC (SAMN05444373_100416, A0A1M6C291)
  5-amino-1-(5-phospho-D-ribosyl)imidazole-4-carboxylate + L-aspartate + ATP = (2S)-2-[5-amino-1-(5-phospho-beta-D-ribosyl)imidazole-4-carboxamido]succinate + ADP + phosphate + 2 H(+) [RHEA:22628]
Step 2 of 2: adenylosuccinate lyase (EC 4.3.2.2). Genes: SAMN05444373_101436 (A0A1M6EY92)
  (2S)-2-[5-amino-1-(5-phospho-beta-D-ribosyl)imidazole-4-carboxamido]succinate = 5-amino-1-(5-phospho-beta-D-ribosyl)imidazole-4-carboxamide + fumarate [RHEA:23920]
  N(6)-(1,2-dicarboxyethyl)-AMP = fumarate + AMP [RHEA:16853]

Pathway: IMP biosynthesis via de novo pathway (purine metabolism) in Thermoclostridium caenicola.
